Pathway: Base excision repair - Daphnia pulicaria
KEGG pathway dpz03410
Organism: Daphnia pulicaria (Eukaryotes > Animals > other Arthropods > Crustaceans)
Projected from a reference pathway through KEGG orthologs, so not all of it need apply to this organism.
Class: Genetic Information Processing > Replication and repair

Genes
- Ogg1 (124350701): N-glycosylase/DNA lyase-like [K03660; EC 3.2.2.-, 4.2.99.18]
- Nthl1 (124327223): endonuclease III-like protein 1 [K10773; EC 3.2.2.-, 4.2.99.18]
- 124336047: endonuclease 8-like 1 [K10567; EC 3.2.2.-, 4.2.99.18]
- 124327240: uracil-DNA glycosylase-like [K03648; EC 3.2.2.27]
- Smug (124341232): single-strand selective monofunctional uracil DNA glycosylase-like [K10800; EC 3.2.2.-]
- 124341061: adenine DNA glycosylase-like [K03575; EC 3.2.2.31]
- 124329180: DNA-3-methyladenine glycosylase-like [K03652; EC 3.2.2.21]
- 124336889: uncharacterized protein LOC124336889 isoform X1 [K20813; EC 3.2.2.29]
- 124343524: DNA-(apurinic or apyrimidinic site) endonuclease-like [K10771; EC 3.1.11.2]
- PNKP (124341019): uncharacterized protein F21D5.5-like [K08073; EC 3.1.3.32, 2.7.1.78]
- gkt (124346300): probable tyrosyl-DNA phosphodiesterase [K10862; EC 3.1.4.-]
- 124349090: high mobility group protein DSP1-like [K10802]
- 124349368: high mobility group protein DSP1-like [K10802]
- Parp1 (124320903): poly [ADP-ribose] polymerase 1-like [K24070; EC 2.4.2.30]
- 124311041: poly(ADP-ribose) glycohydrolase-like [K07759; EC 3.2.1.143]
- 124338659: ADP-ribose glycohydrolase ARH3-like [K11687; EC 3.2.1.143]
- tam (124336736): LOW QUALITY PROTEIN: DNA polymerase subunit gamma-1-like [K02332; EC 2.7.7.7]
- PolD1 (124325734): DNA polymerase delta catalytic subunit-like [K02327; EC 2.7.7.7]
- PolD2 (124342008): DNA polymerase delta subunit 2-like [K02328]
- 124350652: DNA polymerase delta subunit 3-like [K03504]
- DNApol-epsilon255 (124337569): DNA polymerase epsilon catalytic subunit A-like [K02324; EC 2.7.7.7]
- DNApol-epsilon58 (124344549): DNA polymerase epsilon subunit 2-like [K02325; EC 2.7.7.7]
- Chrac-14 (124348440): DNA polymerase epsilon subunit 3-like isoform X1 [K02326; EC 2.7.7.7]
- PolE4 (124343076): DNA polymerase epsilon subunit 4-like [K03506; EC 2.7.7.7]
- PCNA (124336559): proliferating cell nuclear antigen-like [K04802]
- Gnf1 (124343589): replication factor C subunit 1-like [K10754]
- 124341816: replication factor C subunit 4-like [K10755]
- RfC4 (124329158): replication factor C subunit 2-like [K10755]
- RfC38 (124336043): replication factor C subunit 3-like [K10756]
- RfC3 (124338896): replication factor C subunit 5-like [K10756]
- Fen1 (124349797): flap endonuclease 1-like [K04799; EC 3.1.-.-]
- DNAlig1 (124329030): DNA ligase 1-like [K10747; EC 6.5.1.1, 6.5.1.6, 6.5.1.7]
